Organism: Aegilops tauschii
Source: MapMan bin assignment (PLAZA 5.0)

Genes assigned to this bin (4):
AET1Gv20954500 AET3Gv20593500 AET3Gv20687400 AET4Gv20708500

MapMan bin: Protein biosynthesis > ribosome biogenesis > large ribosomal subunit (LSU) > LSU proteome > component RPL18a
Identifier: 17.1.2.1.19
Parent bin: Protein biosynthesis > ribosome biogenesis > large ribosomal subunit (LSU) > LSU proteome
